A KEGG organism pathway
Organism: Rufibacter radiotolerans (Prokaryotes > Bacteria > Bacteroidota > Rufibacter)
Genes are placed on KEGG's reference pathway by orthology. The organism may not use every step.
Only part of this genome's gene assignments is listed here.

## Reactions
2,5-Dichloro-carboxymethylenebut-2-en-4-olide => 2,5-Dichloro-4-oxohex-2-enedioate. 2,5-Dichloro-carboxymethylenebut-2-en-4-olide + H2O <=> 2,5-Dichloro-4-oxohex-2-enedioate (R06835, EC 3.1.1.45). Catalysed by carboxymethylenebutenolidase: TH63_04155.
cis-2-Chloro-4-carboxymethylenebut-2-en-1,4-olide => 2-Chloromaleylacetate. cis-2-Chloro-4-carboxymethylenebut-2-en-1,4-olide + H2O <=> 2-Chloromaleylacetate (R05511, EC 3.1.1.45). Catalysed by carboxymethylenebutenolidase: TH63_04155.
trans-4-Carboxymethylenebut-2-en-4-olide => 2-Maleylacetate. trans-4-Carboxymethylenebut-2-en-4-olide + H2O <=> 2-Maleylacetate (R06838, EC 3.1.1.45). Catalysed by carboxymethylenebutenolidase: TH63_04155.
cis-4-Carboxymethylenebut-2-en-4-olide => 2-Maleylacetate. cis-4-Carboxymethylenebut-2-en-4-olide + H2O <=> 2-Maleylacetate (R03893, EC 3.1.1.45). Catalysed by carboxymethylenebutenolidase: TH63_04155.
Protoanemonin => cis-Acetylacrylate. Protoanemonin + H2O <=> cis-Acetylacrylate (R05510, EC 3.1.1.45). Catalysed by carboxymethylenebutenolidase: TH63_04155.
4-Chlorocatechol => 5-Chloro-2-hydroxymuconic semialdehyde. 4-Chlorocatechol + Oxygen <=> 5-Chloro-2-hydroxymuconic semialdehyde (R05406, EC 1.13.11.2). Catalysed by catechol 2,3-dioxygenase: TH63_03695.
2,3,5-Trichlorodienelactone => 2,3,5-Trichloromaleylacetate. 2,3,5-Trichlorodienelactone + H2O <=> 2,3,5-Trichloromaleylacetate (R09136, EC 3.1.1.45). Catalysed by carboxymethylenebutenolidase: TH63_04155.

This pathway is Chlorocyclohexane and chlorobenzene degradation - Rufibacter radiotolerans.
KEGG pathway ruf00361
Class: Metabolism > Xenobiotics biodegradation and metabolism
